# IGHV3-48
Organism: Homo sapiens
Evidence: text mining, prediction, high-throughput screens or automatic expansion of pathway diagrams; not curated as such by hand
Identifier: P01763
Protein name: Immunoglobulin heavy variable 3-48

Text-mined or predicted regulation:
- Transcription factors without a cited paper, each regulates transcription of IGHV3-48: CTCF, FOS, TFAP2C [PAZAR, DoRothEA confidence D]